Organism: Halopseudomonas yangmingensis. Proteins placed by automatic annotation (unreviewed entries).

Sub-pathway: dimethylallyl diphosphate from (2E)-4-hydroxy-3-methylbutenyl diphosphate
Step 1 of 1: 4-hydroxy-3-methylbut-2-enyl diphosphate reductase (EC 1.17.7.4). Genes: ispH (SAMN05216217_101112, A0A1I4N891)
  isopentenyl diphosphate + 2 oxidized [2Fe-2S]-[ferredoxin] + H2O = (2E)-4-hydroxy-3-methylbut-2-enyl diphosphate + 2 reduced [2Fe-2S]-[ferredoxin] + 2 H(+) [RHEA:24488]
  dimethylallyl diphosphate + 2 oxidized [2Fe-2S]-[ferredoxin] + H2O = (2E)-4-hydroxy-3-methylbut-2-enyl diphosphate + 2 reduced [2Fe-2S]-[ferredoxin] + 2 H(+) [RHEA:24825]

Pathway: dimethylallyl diphosphate biosynthesis (isoprenoid biosynthesis) in Halopseudomonas yangmingensis.
